Phytohormone action > jasmonic acid > biosynthesis > phospholipase A (DAD1)
Elaeis guineensis, MapMan bin assignment (PLAZA 5.0)

Identifier: 11.7.1.1
Parent bin: Phytohormone action > jasmonic acid > biosynthesis

Genes assigned to this bin (2):
- p5.00_sc00062_p0032
- p5.00_sc00013_p0031
